A KEGG organism pathway
Organism: Mucilaginibacter cryoferens (Prokaryotes > Bacteria > Bacteroidota > Mucilaginibacter)
The steps and any description are KEGG's general ones. This genome's genes are matched to them by orthology.
Only part of this genome's gene assignments is listed here.

Genes:
* rpoB (HDF20_07260): DNA-directed RNA polymerase subunit beta [K03043; EC 2.7.7.6]
* rpoC (HDF20_07265): DNA-directed RNA polymerase subunit beta' [K03046; EC 2.7.7.6]

The pathway described above: RNA polymerase - Mucilaginibacter cryoferens
KEGG pathway muf03020
Class: Genetic Information Processing > Transcription
